Hydrogen sulfide biosynthesis in Paraburkholderia solisilvae

Class: Sulfur metabolism. Proteins placed by automatic annotation (unreviewed entries).

Sub-pathway: sulfite from sulfate
Step 2 of 3: adenylyl-sulfate kinase (EC 2.7.1.25). Genes: cysC (LMG29739_05238, A0A6J5ESZ0)
  adenosine 5'-phosphosulfate + ATP = 3'-phosphoadenylyl sulfate + ADP + H(+) [RHEA:24152]
